Pathway: Teichoic acid biosynthesis - Luteibacter aegosomatissinici
KEGG pathway laeo00552
Organism: Luteibacter aegosomatissinici (Prokaryotes > Bacteria > other Gammaproteobacteria > Luteibacter)
Projected from a reference pathway through KEGG orthologs, so not all of it need apply to this organism.
Class: Metabolism > Glycan biosynthesis and metabolism

Teichoic acids (TAs) are a class of cell surface glycopolymers found in the cell wall of Gram-positive bacteria. They are anionic polymers consisting of glycerol phosphate (GroP) or ribitol phosphate (RboP) repeat units linked by phosphodiester bonds. There are two types of teichoic acids: wall teichoic acid (WTA), which is attached to peptidoglycan by a disaccharide linkage unit, and lipoteichoic acid (LTA), which is attached to the plasma membrane by the Glc-DAG anchor. The repat units of both WTA and LTA may further be modified by glycosyl residues and/or D-alanine esters, generating structural variations.

Reactions:
- di-trans,poly-cis-Undecaprenyl diphosphate => di-trans,poly-cis-Undecaprenyl phosphate. di-trans,poly-cis-Undecaprenyl diphosphate + H2O <=> di-trans,poly-cis-Undecaprenyl phosphate + Orthophosphate (R05627, EC 3.6.1.27). Catalysed by undecaprenyl-diphosphatase: L2Y97_00730; undecaprenyl-diphosphatase: L2Y97_08545.
- UDP-D-glucose + 1,2-Diacyl-sn-glycerol => beta-Glc-DAG. UDP-D-glucose + 1,2-Diacyl-sn-glycerol <=> UDP + beta-Glc-DAG (R12898, EC 2.4.1.315). Catalysed by processive 1,2-diacylglycerol beta-glucosyltransferase: L2Y97_15100.
- UDP-D-glucose + beta-Glc-DAG => Glc2-DAG. UDP-D-glucose + beta-Glc-DAG <=> UDP + Glc2-DAG (R12899, EC 2.4.1.315). Catalysed by processive 1,2-diacylglycerol beta-glucosyltransferase: L2Y97_15100.

Compounds on the reference map, across all species:
UDP-N-acetyl-alpha-D-glucosamine; Choline; D-Alanine; CDP-choline; Phosphatidylglycerol; CDP-glycerol; Choline phosphate; 1,2-Diacyl-sn-glycerol; CDP-ribitol; di-trans,poly-cis-Undecaprenyl diphosphate; UDP-2-acetamido-4-dehydro-2,6-dideoxyglucose; di-trans,poly-cis-Undecaprenyl phosphate; N-Acetyl-beta-D-mannosaminyl-(1->4)-N-acetyl-alpha-D-glucosaminyl-diphospho-ditrans,octacis-undecaprenol; UDP-D-glucose; UDP-D-galactose; UDP-N-acetyl-D-glucosamine; UDP-N-acetyl-D-galactosamine; UDP-N-acetyl-D-mannosamine; beta-GlcNAc-P-undecaprenol; N-Acetyl-alpha-D-glucosaminyl-diphospho-ditrans,octacis-undecaprenol; 4-O-[(2R)-1-Glycerophospho]-N-acetyl-beta-D-mannosaminyl-(1->4)-N-acetyl-alpha-D-glucosaminyl-diphospho-ditrans,octacis-undecaprenol; PolyGroP-WTA; alpha-Glycosylated WTA; Und-PP-GlcNAc-ManNAc-GroP-RboP; PolyRboP-WTA; beta-Glycosylated WTA; (Ala)1 (Glc)1 (GlcNAc)1 (Gro)1 (ManNAc)1 (Rib-ol)2 (*)1 (P)3 (PP-Und)1; (GlcNAc)1 (Gro)2 (ManNAc)1 (P)2 (PP-Und)1; (GlcNAc)1 (Gro)2 (ManNAc)1 (Rib-ol)1 (*)1 (P)3 (PP-Und)1; alpha-O-GlcNAcylated WTA; (Ala)1 (GlcNAc)2 (Gro)2 (ManNAc)1 (Rib-ol)1 (*)1 (P)3 (PP-Und)1; beta-O-GlcNAcylated WTA; (Ala)1 (GlcNAc)2 (Gro)2 (ManNAc)1 (Rib-ol)1 (*)1 (P)3 (PP-Und)1; (GlcNAc)2 (Gro)2 (ManNAc)1 (Rib-ol)1 (*)1 (P)3 (PP-Und)1; (Ala)1 (GlcNAc)2 (Gro)2 (ManNAc)1 (Rib-ol)1 (*)1 (P)3 (PP-Und)1; (Ala)1 (Glc)1 (GlcNAc)1 (Gro)2 (ManNAc)1 (*)1 (P)2 (PP-Und)1; beta-Glc-DAG; Glc2-DAG; GroP-Glc2DAG; Polyglycerolphosphate lipoteichoic acid; (DAG)1 (Glc)2 (GlcNAc)1 (Gro)2 (*)1 (P)2; (Ala)1 (DAG)1 (Glc)2 (GlcNAc)1 (Gro)2 (*)1 (P)2; alpha-Glc-DAG; GalGlc-DAG; GroP-Gal-Glc-DAG; Polyglycerolphosphate lipoteichoic acid; Und-P-Gal; (DAG)1 (Gal)2 (Glc)1 (Gro)2 (*)1 (P)2; (Ala)1 (DAG)1 (Gal)2 (Glc)1 (Gro)2 (*)1 (P)2; UDP-AATGal; (FucNAc4N)1 (PP-Und)1; (FucNAc4N)1 (Glc)1 (PP-Und)1; (FucNAc4N)1 (Glc)1 (Rib-ol)1 (P)1 (PP-Und)1; (FucNAc4N)1 (GalNAc)1 (Glc)1 (Rib-ol)1 (P)1 (PP-Und)1; (FucNAc4N)1 (GalNAc)2 (Glc)1 (Rib-ol)1 (P)1 (PP-Und)1; (Cho)1 (FucNAc4N)1 (GalNAc)2 (Glc)1 (Rib-ol)1 (P)2 (PP-Und)1; (Cho)2 (FucNAc4N)1 (GalNAc)2 (Glc)1 (Rib-ol)1 (P)3 (PP-Und)1; (Cho)4 (FucNAc4N)2 (GalNAc)4 (Glc)2 (Rib-ol)2 (*)1 (P)6 (PP-Und)1; (Cho)4 (DAG)1 (FucNAc4N)2 (GalNAc)4 (Glc)3 (Rib-ol)2 (*)1 (P)6

Related pathways:
- Glycerolipid metabolism; Terpenoid backbone biosynthesis
